# Hormone signaling - Puccinia striiformis f. sp. tritici (wheat yellow rust fungus)
KEGG pathway pstr04081
Organism: Puccinia striiformis f. sp. tritici (wheat yellow rust fungus) (Eukaryotes > Fungi > Basidiomycetes > Pucciniomycetes)
The steps and any description are KEGG's general ones. This genome's genes are matched to them by orthology.
Class: Environmental Information Processing > Signaling molecules and interaction

Interactions and regulation (reference wiring, genes placed by orthology)
- 3',5'-Cyclic AMP activates Pst134EA_011463 [PKA]/Pst134EA_013387 [PKA]/Pst134EA_029472 [PKA].
- Pst134EA_007074 [GNB1] activates Pst134EA_003509 [RHOA].

Genes
- Pst134EA_007074: hypothetical protein [K04536]
- Pst134EA_011463: hypothetical protein [K04345; EC 2.7.11.11]
- Pst134EA_013387: hypothetical protein [K04345; EC 2.7.11.11]
- Pst134EA_029472: hypothetical protein [K04345; EC 2.7.11.11]
- Pst134EA_009185: hypothetical protein [K04630]
- Pst134EA_023185: hypothetical protein [K04630]
- Pst134EA_023222: hypothetical protein [K04630]
- Pst134EA_032127: uncharacterized protein [K04630]
- Pst134EA_033232: hypothetical protein [K04630]
- Pst134EA_003509: hypothetical protein [K04513]
- Pst134EA_000623: hypothetical protein [K07297]
- Pst134EA_017109: hypothetical protein [K07297]
